# Arginine biosynthesis - Aureibacter tunicatorum
KEGG pathway atk00220
Organism: Aureibacter tunicatorum (Prokaryotes > Bacteria > Bacteroidota > Aureibacter)
Derived from the reference map by orthology, which does not show that the pathway is active here.
Class: Metabolism > Amino acid metabolism

Arginine biosynthesis, glutamate => acetylcitrulline => arginine (module M00845, partly present)
Step 1: L-Glutamate => N-Acetyl-L-glutamate. Reaction R00259. No gene is listed for this step.
Step 2: N-Acetyl-L-glutamate => N-Acetyl-L-glutamate 5-phosphate. ATP + N-Acetyl-L-glutamate <=> ADP + N-Acetyl-L-glutamate 5-phosphate (R02649, EC 2.7.2.8). Catalysed by acetylglutamate kinase: argB (AUTU_17110).
Step 3: N-Acetyl-L-glutamate 5-phosphate => N-Acetyl-L-glutamate 5-semialdehyde. N-Acetyl-L-glutamate 5-semialdehyde + Orthophosphate + NADP+ <=> N-Acetyl-L-glutamate 5-phosphate + NADPH + H+ (R03443, EC 1.2.1.38). Catalysed by N-acetyl-gamma-glutamyl-phosphate reductase: argC (AUTU_17140).
Step 4: N-Acetyl-L-glutamate 5-semialdehyde => N-Acetylornithine. N-Acetylornithine + 2-Oxoglutarate <=> N-Acetyl-L-glutamate 5-semialdehyde + L-Glutamate (R02283, EC 2.6.1.11). Catalysed by acetylornithine/N-succinyldiaminopimelate aminotransferase: argD_1 (AUTU_17130).
Step 5: N-Acetylornithine + Carbamoyl phosphate => N-Acetyl-L-citrulline. Reaction R07245. No gene is listed for this step.
Step 6: N-Acetyl-L-citrulline => L-Citrulline. N-Acetyl-L-citrulline + H2O <=> Acetate + L-Citrulline (R09107, EC 3.5.1.16). Catalysed by acetylornithine deacetylase: AUTU_17100.
Step 7: L-Citrulline + L-Aspartate => N-(L-Arginino)succinate. ATP + L-Citrulline + L-Aspartate <=> AMP + Diphosphate + N-(L-Arginino)succinate (R01954, EC 6.3.4.5). Catalysed by argininosuccinate synthase: AUTU_17150.
Step 8: N-(L-Arginino)succinate => L-Arginine + Fumarate. N-(L-Arginino)succinate <=> Fumarate + L-Arginine (R01086, EC 4.3.2.1). Catalysed by argininosuccinate lyase: argH (AUTU_17090).

Ornithine-ammonia cycle (module M00978, partly present)
Step 1: Ammonia => L-Glutamine. ATP + L-Glutamate + Ammonia <=> ADP + Orthophosphate + L-Glutamine (R00253, EC 6.3.1.2). Catalysed by glutamine synthetase: glnA (AUTU_21580).
Step 2: L-Glutamine => Carbamoyl phosphate. 2 ATP + L-Glutamine + HCO3- + H2O <=> 2 ADP + Orthophosphate + L-Glutamate + Carbamoyl phosphate (R00575, EC 6.3.5.5). Catalysed by carbamoyl-phosphate synthase large subunit: carB (AUTU_36430); carbamoyl-phosphate synthase small subunit: carA (AUTU_05060).
Step 3: Carbamoyl phosphate => L-Citrulline. Reaction R01398. No gene is listed for this step.
Step 4: L-Citrulline => N-(L-Arginino)succinate. Reaction R01954 (AUTU_17150), as in step 7 of module M00845.
Step 5: N-(L-Arginino)succinate => L-Arginine. Reaction R01086 (argH), as in step 8 of module M00845.
Step 6: L-Arginine => CO2 + Ammonia. Reaction R13308. No gene is listed for this step.

Further reactions
* N-Acetylornithine => L-Ornithine. N-Acetylornithine + H2O <=> Acetate + L-Ornithine (R00669, EC 3.5.1.16). Catalysed by acetylornithine deacetylase: AUTU_17100.
* L-Arginine => L-Ornithine + Urea. L-Arginine + H2O <=> L-Ornithine + Urea (R00551, EC 3.5.3.1). Catalysed by arginase: rocF (AUTU_44290).
* L-Glutamate <=> Ammonia. L-Glutamate + NAD+ + H2O <=> 2-Oxoglutarate + Ammonia + NADH + H+ (R00243, EC 1.4.1.3). Catalysed by glutamate dehydrogenase (NAD(P)+): gdhA (AUTU_37260).
* L-Glutamate <=> Ammonia. L-Glutamate + NADP+ + H2O <=> 2-Oxoglutarate + Ammonia + NADPH + H+ (R00248, EC 1.4.1.3). Catalysed by glutamate dehydrogenase (NAD(P)+): gdhA.
* L-Glutamine => Ammonia. L-Glutamine + H2O <=> L-Glutamate + Ammonia (R00256, EC 3.5.1.2, 6.3.5.5). Catalysed by glutaminase: glsA (AUTU_46930); carbamoyl-phosphate synthase large subunit: carB; carbamoyl-phosphate synthase small subunit: carA.
* 2-Oxoglutarate => L-Glutamate. L-Aspartate + 2-Oxoglutarate <=> Oxaloacetate + L-Glutamate (R00355, EC 2.6.1.1). Catalysed by aspartate aminotransferase: AUTU_02810.
